# Porphyrin metabolism - Coxiella burnetii RSA 331
KEGG pathway cbs00860
Organism: Coxiella burnetii RSA 331 (Prokaryotes > Bacteria > other Gammaproteobacteria > Coxiella)
The steps and any description are KEGG's general ones. This genome's genes are matched to them by orthology.
Class: Metabolism > Metabolism of cofactors and vitamins

Porphyrins are a group of chemical compounds with the backbone ring structure consisting of four linked pyrrole units. Metal complexes of porphyrins, as well as those of corrinoids with the one-carbon shorter ring structure, play important biological roles. They include iron-containing heme, magnesium-containing chlorophyll, nickel-containing coenzyme F430 and cobalt-containing cobamide (such as vitamin B12 coenzyme) as shown in this map.

## Heme biosynthesis, plants and bacteria, glutamate => heme (module M00121, complete in this genome)
1) L-Glutamate => L-Glutamyl-tRNA(Glu). tRNA(Glu) + L-Glutamate + ATP <=> L-Glutamyl-tRNA(Glu) + Diphosphate + AMP (R05578, EC 6.1.1.17). Catalysed by glutamyl-tRNA synthetase: gltX2 (COXBURSA331_A0298).
2) L-Glutamyl-tRNA(Glu) => (S)-4-Amino-5-oxopentanoate. L-Glutamyl-tRNA(Glu) + NADPH + H+ <=> (S)-4-Amino-5-oxopentanoate + tRNA(Glu) + NADP+ (R04109, EC 1.2.1.70). Catalysed by glutamyl-tRNA reductase: hemA (COXBURSA331_A0118).
3) (S)-4-Amino-5-oxopentanoate => 5-Aminolevulinate. 5-Aminolevulinate <=> (S)-4-Amino-5-oxopentanoate (R02272, EC 5.4.3.8). Catalysed by glutamate-1-semialdehyde 2,1-aminomutase: hemL (COXBURSA331_A2085).
4) 5-Aminolevulinate => Porphobilinogen. 2 5-Aminolevulinate <=> Porphobilinogen + 2 H2O (R00036, EC 4.2.1.24). Catalysed by porphobilinogen synthase: hemB (COXBURSA331_A1584).
5) Porphobilinogen => Hydroxymethylbilane. 4 Porphobilinogen + H2O <=> Hydroxymethylbilane + 4 Ammonia (R00084, EC 2.5.1.61). Catalysed by hydroxymethylbilane synthase: hemC (COXBURSA331_A0011).
6) Hydroxymethylbilane => Uroporphyrinogen III. Hydroxymethylbilane <=> Uroporphyrinogen III + H2O (R03165, EC 4.2.1.75). Catalysed by uroporphyrinogen-III synthase: hemD (COXBURSA331_A0008).
7) Uroporphyrinogen III => Coproporphyrinogen III. Uroporphyrinogen III <=> Coproporphyrinogen III + 4 CO2 (R03197, EC 4.1.1.37). Catalysed by uroporphyrinogen decarboxylase: hemE (COXBURSA331_A0377).
8) Coproporphyrinogen III => Protoporphyrinogen IX. Coproporphyrinogen III + Oxygen <=> Protoporphyrinogen IX + 2 CO2 + 2 H2O (R03220, EC 1.3.3.3). Catalysed by coproporphyrinogen III oxidase: hemF (COXBURSA331_A1921).
9) Protoporphyrinogen IX => Protoporphyrin. Protoporphyrinogen IX + 3 Acceptor <=> Protoporphyrin + 3 Reduced acceptor (R12605, EC 1.3.99.-). Catalysed by protoporphyrinogen IX oxidase: COXBURSA331_A2084.
10) Protoporphyrin => Heme. Protoporphyrin + Fe2+ <=> Heme + 2 H+ (R00310, EC 4.98.1.1). Catalysed by protoporphyrin/coproporphyrin ferrochelatase: hemH (COXBURSA331_A0153).

## Further reactions
  Uroporphyrinogen III => Precorrin 2. 2 S-Adenosyl-L-methionine + Uroporphyrinogen III <=> 2 S-Adenosyl-L-homocysteine + Precorrin 2 (R03194, EC 2.1.1.107). Catalysed by uroporphyrin-III C-methyltransferase: COXBURSA331_A2205.
  Coproporphyrin III => Fe-coproporphyrin III. Fe-coproporphyrin III + 2 H+ <=> Coproporphyrin III + Fe2+ (R11329, EC 4.99.1.9). Catalysed by protoporphyrin/coproporphyrin ferrochelatase: hemH.
  Uroporphyrinogen I => Coproporphyrinogen I. Uroporphyrinogen I <=> Coproporphyrinogen I + 4 CO2 (R04972, EC 4.1.1.37). Catalysed by uroporphyrinogen decarboxylase: hemE.
  Heme => Heme O. Heme + H2O + trans,trans-Farnesyl diphosphate <=> Heme O + Diphosphate (R07411, EC 2.5.1.141). Catalysed by heme o synthase: cyoE (COXBURSA331_A0943).

## Modules complete in this genome
  Heme biosynthesis, plants and bacteria, glutamate => heme (M00121)
